Organism: Pipra filicauda. Proteins placed by automatic annotation (unreviewed entries).

Sub-pathway: L-asparagine from L-aspartate (L-Gln route)
Step 1 of 1: asparagine synthase (glutamine-hydrolyzing) (EC 6.3.5.4). Genes: ASNS (A0A6J2IY33)
  L-aspartate + L-glutamine + ATP + H2O = L-asparagine + L-glutamate + AMP + diphosphate + H(+) [RHEA:12228]

Pathway: L-asparagine biosynthesis (amino-acid biosynthesis) in Pipra filicauda.
